NAD metabolism in Gemella sanguinis ATCC700632
Subsystem of AGORA2 Gemella sanguinis ATCC700632, a genome-scale metabolic model of Gemella sanguinis ATCC700632, version 2.01. It holds 13 reactions and 12 genes.
Reactions are grouped by the subsystem they have in other AGORA2 strains.

reaction | equation | compartment | EC | gene rule | PMID
NAD Kinase | ATP + Nicotinamide adenine dinucleotide → ADP + proton + Nicotinamide adenine dinucleotide phosphate | cytoplasm | 2.7.1.23 | g.241224.CDS.397 | -
NAD kinase (dTTP) | dTTP + Nicotinamide adenine dinucleotide → dTDP + proton + Nicotinamide adenine dinucleotide phosphate | cytoplasm | 2.7.1.23 | g.241224.CDS.397 | -
nicotinamide-nucleotide adenylyltransferase | ATP + proton + NMN → Nicotinamide adenine dinucleotide + Diphosphate | cytoplasm | 2.7.7.1, 2.7.7.18 | g.241224.CDS.136 or g.241224.CDS.1520 | -
NMN phosphatase | ADP + proton + NMN → ATP + N-Ribosylnicotinamide | cytoplasm | 3.1.3.2 | g.241224.CDS.136 or g.241224.CDS.441 | -
Purine-Nucleoside Phosphorylase | hydrogenphosphate + N-Ribosylnicotinamide ⇌ proton + Nicotinamide + alpha-D-Ribose 1-phosphate | cytoplasm | 2.4.2.-, 2.4.2.1 | g.241224.CDS.1343 or g.241224.CDS.829 | -
nicotinamidase | Water + Nicotinamide → Nicotinate + Ammonium | cytoplasm | 3.5.1.19 | g.241224.CDS.349 | -
NAPRTase | proton + Nicotinate + 5-Phospho-alpha-D-ribose 1-diphosphate → Nicotinate D-ribonucleotide + Diphosphate | cytoplasm | 2.4.2.11 | g.241224.CDS.1018 | -
Nicotinate-Nucleotide Adenylyltransferase | ATP + proton + Nicotinate D-ribonucleotide → Deamino-NAD+ + Diphosphate | cytoplasm | 2.7.7.1, 2.7.7.18 | g.241224.CDS.1520 or g.241224.CDS.1520 | -
NAD synthase (nh3) | ATP + Deamino-NAD+ + Ammonium → AMP + proton + Nicotinamide adenine dinucleotide + Diphosphate | cytoplasm | 6.3.1.5, 6.3.5.1 | g.241224.CDS.1594 | -
Nicotinate-nucleotide dimethylbenzimidazole phosphoribosyltransferase | 5,6-Dimethylbenzimidazole + Nicotinate D-ribonucleotide → N1-(5-Phospho-alpha-D-ribosyl)-5,6-dimethylbenzimidazole + proton + Nicotinate | cytoplasm | 2.4.2.21 | - | -
nucleotide phosphatase | proton + Nicotinate + alpha-D-Ribose 1-phosphate ⇌ Nicotinate D-ribonucleoside + hydrogenphosphate | cytoplasm | 2.4.2.1 | g.241224.CDS.1343 or g.241224.CDS.829 | -
Nicotinate D-Ribonucleotide Phosphohydrolase | Water + Nicotinate D-ribonucleotide → Nicotinate D-ribonucleoside + hydrogenphosphate | cytoplasm | 3.1.3.-, 3.1.3.5 | g.241224.CDS.176 or g.241224.CDS.1178 | -
Nicotinate-Nucleotide Diphosphorylase (Carboxylating) | 2 proton + 5-Phospho-alpha-D-ribose 1-diphosphate + quinolinate(2-) → Carbon dioxide + Nicotinate D-ribonucleotide + Diphosphate | cytoplasm | 2.4.2.19 | g.241224.CDS.182 | -